Organism: Oryza brachyantha
Source: MapMan bin assignment (PLAZA 5.0)

Genes assigned to this bin (1):
- LOC102720813 (N6-mAMP deaminase)

MapMan bin: Nucleotide metabolism > purines > GMP biosynthesis > AMP deaminase activities > N6-methylated-AMP deaminase (MAPDA/ADAL)
Identifier: 6.1.2.1.2
Parent bin: Nucleotide metabolism > purines > GMP biosynthesis > AMP deaminase activities
